Organism: Actinocatenispora sera. Proteins placed by automatic annotation (unreviewed entries).

Sub-pathway: (S)-tetrahydrodipicolinate from L-aspartate
Step 1 of 4: aspartate kinase (EC 2.7.2.4). Genes: lysC (Asera_17080, A0A810KWJ5)
  L-aspartate + ATP = 4-phospho-L-aspartate + ADP [RHEA:23776]
Step 2 of 4: aspartate-semialdehyde dehydrogenase (EC 1.2.1.11). Genes: asd_1 (Asera_17070, A0A810KYT7), asd_2 (Asera_50940, A0A810L9L6)
  L-aspartate 4-semialdehyde + phosphate + NADP(+) = 4-phospho-L-aspartate + NADPH + H(+) [RHEA:24284]
Step 3 of 4: 4-hydroxy-tetrahydrodipicolinate synthase (EC 4.3.3.7). Genes: dapA2 (Asera_50990, A0A810L9K5)
  L-aspartate 4-semialdehyde + pyruvate = (2S,4S)-4-hydroxy-2,3,4,5-tetrahydrodipicolinate + H2O + H(+) [RHEA:34171]
Step 4 of 4: 4-hydroxy-tetrahydrodipicolinate reductase (EC 1.17.1.8). Genes: dapB (Asera_51080, A0A810L612)
  (S)-2,3,4,5-tetrahydrodipicolinate + NADP(+) + H2O = (2S,4S)-4-hydroxy-2,3,4,5-tetrahydrodipicolinate + NADPH + H(+) [RHEA:35331]
  (S)-2,3,4,5-tetrahydrodipicolinate + NAD(+) + H2O = (2S,4S)-4-hydroxy-2,3,4,5-tetrahydrodipicolinate + NADH + H(+) [RHEA:35323]

Sub-pathway: LL-2,6-diaminopimelate from (S)-tetrahydrodipicolinate (succinylase route)
Step 1 of 3: 2,3,4,5-tetrahydropyridine-2,6-dicarboxylate N-succinyltransferase (EC 2.3.1.117). Genes: dapD (Asera_23330, A0A810KZZ1)
  (S)-2,3,4,5-tetrahydrodipicolinate + succinyl-CoA + H2O = (S)-2-succinylamino-6-oxoheptanedioate + CoA [RHEA:17325]

Sub-pathway: DL-2,6-diaminopimelate from LL-2,6-diaminopimelate
Step 1 of 1: diaminopimelate epimerase (EC 5.1.1.7). Genes: dapF (Asera_33410, A0A810L1E6)
  (2S,6S)-2,6-diaminopimelate = meso-2,6-diaminopimelate [RHEA:15393]

Sub-pathway: L-lysine from DL-2,6-diaminopimelate
Step 1 of 1: diaminopimelate decarboxylase (EC 4.1.1.20). Genes: lysA (Asera_38750, A0A810L3G2)
  meso-2,6-diaminopimelate + H(+) = L-lysine + CO2 [RHEA:15101]

Pathway: L-lysine biosynthesis via DAP pathway (amino-acid biosynthesis) in Actinocatenispora sera.
